Nitrotoluene degradation - Mycolicibacterium crocinum
KEGG pathway mcro00633
Organism: Mycolicibacterium crocinum (Prokaryotes > Bacteria > Actinomycetota > Mycolicibacterium)
The steps and any description are KEGG's general ones. This genome's genes are matched to them by orthology.
Class: Metabolism > Xenobiotics biodegradation and metabolism

[Reactions]
- Trinitrotoluene => 4-Hydroxylamino-2,6-dinitrotoluene. Trinitrotoluene + 2 NADPH + 2 H+ <=> 4-Hydroxylamino-2,6-dinitrotoluene + 2 NADP+ + H2O (R08014, EC 1.-.-.-). Catalysed by N-ethylmaleimide reductase: MI149_24970.
- 2,4-Diamino-6-nitrotoluene <=> 2,4-Diamino-6-hydroxylaminotoluene (R08034, EC 1.12.99.6). Catalysed by hydrogenase large subunit: MI149_10790; hydrogenase small subunit: MI149_10795; uptake hydrogenase small subunit: MI149_09320; uptake hydrogenase large subunit: MI149_09315.
- Trinitrotoluene => 4-Hydroxylamino-2,6-dinitrotoluene. Trinitrotoluene + 2 NADH + 2 H+ <=> 4-Hydroxylamino-2,6-dinitrotoluene + 2 NAD+ + H2O (R08017, EC 1.-.-.-). Catalysed by N-ethylmaleimide reductase: MI149_24970.
- Trinitrotoluene => 2-Hydroxylamino-4,6-dinitrotoluene. Trinitrotoluene + 2 NADH + 2 H+ <=> 2-Hydroxylamino-4,6-dinitrotoluene + 2 NAD+ + H2O (R08042, EC 1.-.-.-). Catalysed by N-ethylmaleimide reductase: MI149_24970.

[Compounds on the reference map, across all species]
4-Cresol; (S)-Methylmalonate semialdehyde; 2,4-Dinitrotoluene; 2,4-Diaminotoluene; Trinitrotoluene; 4-Hydroxylamino-2,6-dinitrotoluene; 2-Hydroxylamino-4,6-dinitrotoluene; 4-Amino-2,6-dinitrotoluene; 2-Amino-4,6-dinitrotoluene; 2,4-Diamino-6-nitrotoluene; 2,6-Diamino-4-nitrotoluene; 2-Amino-4-nitrotoluene; 2,4-Diamino-6-hydroxylaminotoluene; 2,4,6-Triaminotoluene; 2,4,6-Trihydroxytoluene; 2,4-Dihydroxylamino-6-nitrotoluene; 4-Amino-2-hydroxylamino-6-nitrotoluene; 4,4',6,6'-Tetranitro-2,2'-azoxytoluene; 2,4',6,6'-Tetranitro-2',4-azoxytoluene; 2,2',6,6'-Tetranitro-4,4'-azoxytoluene; 2-Amino-5-hydroxyl-4-hydroxylamino-6-nitrotoluene; 4-Acetamido-2-amino-6-nitrotoluene; 4-Methyl-5-nitrocatechol; 2-Hydroxy-5-methylquinone; 2,4,5-Trihydroxytoluene; cis,cis-2,4-Dihydroxy-5-methyl-6-oxo-2,4-hexadienoate; 4-Amino-2-nitrotoluene

[Related pathways]
- Valine, leucine and isoleucine degradation; Toluene degradation
